Phospholipid biosynthesis I

Organism: Quercus suber
Source: Plant Reactome R-QSU-1119402; GO: phospholipid biosynthetic process (GO:0008654)

Inferred computationally, by protein orthology, from the curated rice pathway; names of forms and residue numbers follow that pathway's proteins.

Part of: Fatty acid and lipid metabolism

Steps, following the curated links (steps without a link are placed after those that make their inputs):

Step 1: G3P from DHAP
Equation: DHAP + H+ + NAD(P)H → G3P + NAD(P)+
Location: cytosol
Where:
  DHAP = glycerone phosphate(2-)
  G3P = sn-glycerol 3-phosphate(2-)

Step 2: Synthesis of 1-acyl-sn-glycerol-3-phosphate
Equation: G3P + acyl-CoA → 1-acyl LPA + CoA-SH
Location: cytosol
Catalyst: Homologues of Glycerol-3-phosphate-O-acyltransferase [endoplasmic reticulum membrane], glycerol-3-phosphate O-acyltransferase activity (EC 2.3.1.15)
Where:
  1-acyl LPA = 1-acyl-sn-glycerol 3-phosphate
  CoA-SH = coenzyme A(4-)
  Homologues of Glycerol-3-phosphate-O-acyltransferase = any of LOC112031054, gene-CFP56_56616

Step 3: Synthesis of phosphatidic acid
Equation: 1-acyl LPA + acyl-CoA → PA + CoA-SH
Location: cytosol
Catalyst: Homologues of 1-acylglycerol-3-phosphate acyltransferase [endoplasmic reticulum membrane], 1-acylglycerol-3-phosphate O-acyltransferase activity (EC 2.3.1.51)
Where:
  PA = phosphatidate(2-)
  Homologues of 1-acylglycerol-3-phosphate acyltransferase = any of gene-CFP56_38529, gene-CFP56_13580
Followed by: step 4

Step 4: CDP-DAG synthesis
Equation: CTP [cytosol] + PA [cytosol] → CDP-DAG [endoplasmic reticulum membrane] + PPi [cytosol]
Catalyst: gene-CFP56_01843 [endoplasmic reticulum membrane], phosphatidate cytidylyltransferase activity (EC 2.7.7.41)
Where:
  CDP-DAG = CDP-diacylglycerol(2-)
Followed by: step 5
Leads on, in another pathway, to: CDP-diacylglycerol+glycerol-3-phosphate-->phosphatidylglycerol phosphate+CMP (in Cardiolipin biosynthesis)

Step 5: Synthesis of phosphatidylserine
Equation: L-Ser [cytosol] + CDP-DAG [endoplasmic reticulum membrane] → CMP [cytosol] + PS [endoplasmic reticulum membrane]
Catalyst: gene-CFP56_59138 [endoplasmic reticulum membrane], CDP-diacylglycerol-serine O-phosphatidyltransferase activity (EC 2.7.8.8)
Where:
  L-Ser = L-serine zwitterion
  CMP = cytidine 5'-monophosphate(2-)
  PS = 3-sn-phosphatidyl-L-serine

Step 6: Decarboxylation of phosphatidylserine
Equation: PS [mitochondrial inner membrane] → PE [mitochondrial inner membrane] + CO2 [mitochondrial matrix]
Catalyst: Phosphatidylserine decarboxylase [mitochondrial inner membrane], phosphatidylserine decarboxylase activity (EC 4.1.1.65)
Where:
  PE = phosphatidylethanolamine zwitterion
  Phosphatidylserine decarboxylase = any of gene-CFP56_18059, gene-CFP56_08339

Step 7: Synthesis of 1-acyl-sn-glycerol-3-phosphate
Equation: acyl-CoA [chloroplast stroma] + G3P [chloroplast stroma] → 1-acyl-sn-glycerol-3-phosphate [chloroplast envelope] + CoA-SH [chloroplast stroma]
Catalyst: gene-CFP56_31115 [chloroplast stroma], glycerol-3-phosphate O-acyltransferase activity (EC 2.3.1.15)

Step 8: Synthesis of phosphatidic acid
Equation: 1-acyl-sn-glycerol-3-phosphate [chloroplast envelope] + acyl-CoA [chloroplast stroma] → PA [chloroplast envelope] + CoA-SH [chloroplast stroma]
Catalyst: 1-acylglycerol-3-phosphate O-acyltransferase [chloroplast envelope], 1-acylglycerol-3-phosphate O-acyltransferase activity (EC 2.3.1.51)
Where:
  1-acylglycerol-3-phosphate O-acyltransferase = any of gene-CFP56_14115, Homologues of 1-acylglycerol-3-phosphate acyltransferase

Step 9: DHAP from G3P
Equation: G3P + NAD(P)+ → DHAP + H+ + NAD(P)H
Location: cytosol
Catalyst: Glycerol-3-phosphate dehydrogenase, glycerol-3-phosphate dehydrogenase [NAD(P)+] activity (EC 1.1.1.94)
Where:
  Glycerol-3-phosphate dehydrogenase = any of gene-CFP56_23255, Homologues of Glycerol-3-phosphate dehydrogenase
  Homologues of Glycerol-3-phosphate dehydrogenase = any of gene-CFP56_44667, gene-CFP56_26636

Participating genes (15): LOC112031054, gene-CFP56_01843, gene-CFP56_08339, gene-CFP56_13580, gene-CFP56_14115, gene-CFP56_18059, gene-CFP56_18968, gene-CFP56_23255, gene-CFP56_26636, gene-CFP56_31115, gene-CFP56_38529, gene-CFP56_44667, gene-CFP56_56616, gene-CFP56_59138, gene-CFP56_65355